One subsystem of EMBL GEMs Parafilimonas terrae DSM 28286, a genome-scale metabolic model of Parafilimonas terrae DSM 28286: 3 reactions and 3 genes.
The model file names no subsystems; reactions are grouped by the subsystem or pathway that their identifiers have in BiGG, VMH, KEGG or MetaCyc, so a group may be only a fragment of its pathway.

reaction | equation | compartment | EC | gene rule | PMID
Dihydroneopterin aldolase | Dihydroneopterin -> Glycolaldehyde + 2 Amino 4 hydroxy 6 hydroxymethyl 7 8 dihydropteridine | cytosol | - | WP_090656519.1 or WP_090661823.1 | -
Dihydropteroate synthase | 4-Aminobenzoate + 2 Amino 4 hydroxy 6 hydroxymethyl 7 8 dihydropteridine -> Dihydropteroate + H2O | cytosol | - | WP_090657270.1 | -
PABB | Chorismate + Ammonium -> 4-amino-4-deoxychorismate + H2O | cytosol | 2.6.1.85 | - | -

Genes: WP_090656519.1, WP_090661823.1, WP_090657270.1

Subsystem: Folate biosynthesis